# Multi-process regulation > Rop-GTPase regulatory system

Organism: Chenopodium quinoa
Source: MapMan bin assignment (PLAZA 5.0)

Multi-process regulation > Rop-GTPase regulatory system > small GTPase (ROP) (11):
- AUR62010045
- AUR62010950
- AUR62014910
- AUR62021460
- AUR62031025
- AUR62031115
- AUR62040561
- LOC110700440 (rac-like GTP-binding protein 3)
- LOC110721125 (rac-like GTP-binding protein 5)
- LOC110724424 (rac-like GTP-binding protein RHO1)
- LOC110739270 (rac-like GTP-binding protein 5)

Multi-process regulation > Rop-GTPase regulatory system > ROP-activating protein (RopGAP) (13):
LOC110736298, AUR62006199, LOC110684632, LOC110697808, LOC110709737, LOC110684234, LOC110710000, LOC110730994, LOC110706685, LOC110714024, LOC110731635, LOC110684690, LOC110700978

Multi-process regulation > Rop-GTPase regulatory system > RopGEF guanine nucleotide exchange factor activities (16):
AUR62015127, LOC110702611, LOC110696499, LOC110682792, AUR62010966, LOC110703368, LOC110698778, LOC110682951, LOC110738744, LOC110699190, AUR62021476, AUR62009989, LOC110731473, AUR62010498, LOC110714548, AUR62012165

Multi-process regulation > Rop-GTPase regulatory system > guanine nucleotide dissociation inhibitor (RopGDI) (10):
- AUR62024752
- LOC110701922 (rho GDP-dissociation inhibitor 1-like)
- AUR62012796
- LOC110689745 (rho GDP-dissociation inhibitor 1-like)
- LOC110727982 (rho GDP-dissociation inhibitor 1-like)
- LOC110731253 (rho GDP-dissociation inhibitor 1-like)
- AUR62015092
- LOC110711734 (rho GDP-dissociation inhibitor 1-like)
- LOC110714892 (rho GDP-dissociation inhibitor 1-like)
- AUR62015920

Multi-process regulation > Rop-GTPase regulatory system > ROP GTPase effector activities (20):
AUR62000315 AUR62002161 AUR62006504 AUR62012176 AUR62012657 AUR62020938 AUR62037576 AUR62037969 AUR62043154 LOC110686186 LOC110689757 LOC110695537 LOC110699207 LOC110711816 LOC110717236 LOC110722633 LOC110724402 LOC110727668 LOC110731379 LOC110737817

Multi-process regulation > Rop-GTPase regulatory system > GTPase interactive protein kinase (NCRK) (1):
- AUR62029231

Multi-process regulation > Rop-GTPase regulatory system > GTPase interactive protein kinase (RBK/RRK) (11):
AUR62021309, AUR62017984, AUR62005126, LOC110721083, AUR62033227, LOC110735916, LOC110709996, AUR62043020, AUR62041202, AUR62003674, LOC110697789

Identifier: 27.4
Parent bin: Multi-process regulation
Child terms with annotated genes: Multi-process regulation > Rop-GTPase regulatory system > small GTPase (ROP) (11); Multi-process regulation > Rop-GTPase regulatory system > ROP-activating protein (RopGAP) (13); Multi-process regulation > Rop-GTPase regulatory system > RopGEF guanine nucleotide exchange factor activities (16); Multi-process regulation > Rop-GTPase regulatory system > guanine nucleotide dissociation inhibitor (RopGDI) (10); Multi-process regulation > Rop-GTPase regulatory system > ROP GTPase effector activities (20); Multi-process regulation > Rop-GTPase regulatory system > GTPase interactive protein kinase (NCRK) (1); Multi-process regulation > Rop-GTPase regulatory system > GTPase interactive protein kinase (RBK/RRK) (11)
